Organism: Streptacidiphilus jiangxiensis. Proteins placed by automatic annotation (unreviewed entries).

Sub-pathway: D-xylulose 5-phosphate from L-arabinose (bacterial route)
Step 1 of 3: L-arabinose isomerase (EC 5.3.1.4). Genes: araA (SAMN05414137_102397, A0A1H7HYX4)
  beta-L-arabinopyranose = L-ribulose [RHEA:14821]
Step 2 of 3: ribulokinase (EC 2.7.1.16). Genes: araB (SAMN05414137_102395, A0A1H7HWN3)
  D-ribulose + ATP = D-ribulose 5-phosphate + ADP + H(+) [RHEA:17601]
  L-ribulose + ATP = L-ribulose 5-phosphate + ADP + H(+) [RHEA:22072]

Pathway: L-arabinose degradation via L-ribulose (carbohydrate degradation) in Streptacidiphilus jiangxiensis.
